IMP biosynthesis via salvage pathway in Alkalimonas amylolytica

Class: Purine metabolism. Proteins placed by automatic annotation (unreviewed entries).

Sub-pathway: IMP from inosine
Step 1 of 1: inosine kinase (EC 2.7.1.73). Genes: gsk (SAMN04488051_101165, A0A1H3XAI3)
  guanosine + ATP = GMP + ADP + H(+) [RHEA:27710]
  inosine + ATP = IMP + ADP + H(+) [RHEA:21140]
